Pentose phosphate pathway in Rhodoferax ferrireducens T118

Class: Carbohydrate degradation. Proteins placed by automatic annotation (unreviewed entries).

Sub-pathway: D-ribulose 5-phosphate from D-glucose 6-phosphate (oxidative stage)
Step 1 of 3: glucose-6-phosphate dehydrogenase (NADP(+)) (EC 1.1.1.49); glucose-6-phosphate dehydrogenase [NAD(P)(+)] (EC 1.1.1.363). Genes: zwf (Rfer_4034, Q21R71), zwf (Rfer_1125, Q21ZD7)
  D-glucose 6-phosphate + NADP(+) = 6-phospho-D-glucono-1,5-lactone + NADPH + H(+) [RHEA:15841]

Not placed at a step:
Other members. Genes: Rfer_4033 (Q21R72)
